L-methionine biosynthesis via salvage pathway in Laodelphax striatellus

Class: Amino-acid biosynthesis. Proteins placed by automatic annotation (unreviewed entries).

Sub-pathway: S-methyl-5-thio-alpha-D-ribose 1-phosphate from S-methyl-5'-thioadenosine (phosphorylase route)
Step 1 of 1: S-methyl-5'-thioadenosine phosphorylase (EC 2.4.2.28). Genes: LSTR_LSTR010609 (A0A482XK15)
  S-methyl-5'-thioadenosine + phosphate = 5-(methylsulfanyl)-alpha-D-ribose 1-phosphate + adenine [RHEA:11852]

Sub-pathway: L-methionine from S-methyl-5-thio-alpha-D-ribose 1-phosphate
Step 1 of 6: S-methyl-5-thioribose-1-phosphate isomerase (EC 5.3.1.23). Genes: LSTR_LSTR003208 (A0A482XTQ7)
  5-(methylsulfanyl)-alpha-D-ribose 1-phosphate = 5-(methylsulfanyl)-D-ribulose 1-phosphate [RHEA:19989]
Step 2 of 6: methylthioribulose 1-phosphate dehydratase (EC 4.2.1.109). Genes: LSTR_LSTR007820 (A0A482WMS5)
  5-(methylsulfanyl)-D-ribulose 1-phosphate = 5-methylsulfanyl-2,3-dioxopentyl phosphate + H2O [RHEA:15549]
Step 3 of 6: acireductone synthase (EC 3.1.3.77). Genes: LSTR_LSTR004417 (A0A482XAJ8)
  5-methylsulfanyl-2,3-dioxopentyl phosphate + H2O = 1,2-dihydroxy-5-(methylsulfanyl)pent-1-en-3-one + phosphate [RHEA:21700]
Step 5 of 6: acireductone dioxygenase (Ni(2+)-requiring) (EC 1.13.11.53); acireductone dioxygenase (Fe(2+)-requiring) (EC 1.13.11.54). Genes: LSTR_LSTR005561 (A0A482WYT5)
  1,2-dihydroxy-5-(methylsulfanyl)pent-1-en-3-one + O2 = 3-(methylsulfanyl)propanoate + CO + formate + 2 H(+) [RHEA:14161]
  1,2-dihydroxy-5-(methylsulfanyl)pent-1-en-3-one + O2 = 4-methylsulfanyl-2-oxobutanoate + formate + 2 H(+) [RHEA:24504]
